L-proline biosynthesis in Bradyrhizobium cajani

Class: Amino-acid biosynthesis. Proteins placed by automatic annotation (unreviewed entries).

Sub-pathway: L-glutamate 5-semialdehyde from L-glutamate
Step 1 of 2: glutamate 5-kinase (EC 2.7.2.11). Genes: proB (GPL20_17250, A0A844TIC1)
  L-glutamate + ATP = L-glutamyl 5-phosphate + ADP [RHEA:14877]
Step 2 of 2: glutamate-5-semialdehyde dehydrogenase (EC 1.2.1.41). Genes: proA (GPL20_17255, A0A844TH99)
  L-glutamate 5-semialdehyde + phosphate + NADP(+) = L-glutamyl 5-phosphate + NADPH + H(+) [RHEA:19541]

Sub-pathway: L-proline from L-glutamate 5-semialdehyde
Step 1 of 1: pyrroline-5-carboxylate reductase (EC 1.5.1.2). Genes: proC (GPL20_05415, A0A844T072)
  L-proline + NAD(+) = (S)-1-pyrroline-5-carboxylate + NADH + 2 H(+) [RHEA:14105]
  L-proline + NADP(+) = (S)-1-pyrroline-5-carboxylate + NADPH + 2 H(+) [RHEA:14109]

Not placed at a step:
Other members. Genes: GPL20_08375 (A0A844T1V8)
